Organism: Galdieria sulphuraria

Inferred computationally, by protein orthology, from the curated rice pathway; names of forms and residue numbers follow that pathway's proteins.

Steps (the source gives no order):

(1) Conversion of glycerate to 3-phosphoglycerate
Inputs: D-glycerate + ATP
Outputs: ADP + 3PG
Location: plastid stroma
Enzyme or catalyst: Gasu_01520 [chloroplast], glycerate kinase activity (EC 2.7.1.31)
Where:
  D-glycerate = D-glyceric acid
  3PG = 3-phosphonato-D-glycerate(3-)

(2) Conversion of allantoate to ureidoglycine
Inputs: H2O + allantoate [endoplasmic reticulum lumen]
Outputs: S-ureidoglycine [endoplasmic reticulum lumen] + CO2 [endoplasmic reticulum lumen] + NH4+ [endoplasmic reticulum lumen]
Enzyme or catalyst: Gasu_62890 [endoplasmic reticulum lumen], allantoate deiminase activity (EC 3.5.3.9)
Where:
  allantoate = allantoic acid
  S-ureidoglycine = (S)-2-ureidoglycine zwitterion

(3) Conversion of ureidoglycolate to glyoxylate
Inputs: H2O + S-(-)-Ureidoglycolate [endoplasmic reticulum lumen]
Outputs: glyoxylate [endoplasmic reticulum lumen] + CO2 [endoplasmic reticulum lumen] + NH4+ [endoplasmic reticulum lumen]
Enzyme or catalyst: Gasu_35840 [endoplasmic reticulum lumen], ureidoglycolate hydrolase activity (EC 3.5.1.116)
Where:
  S-(-)-Ureidoglycolate = (-)-ureidoglycolic acid
  glyoxylate = glyoxylic acid

Participating genes (3): Gasu_01520, Gasu_35840, Gasu_62890

These steps make up the pathway: Allantoin degradation
Plant Reactome R-GSU-1119502; GO: allantoin catabolic process (GO:0000256)

Part of: Amine and polyamine biosynthesis